AMP biosynthesis via salvage pathway in Thermomicrobium roseum DSM 5159

Class: Purine metabolism. Proteins placed by automatic annotation (unreviewed entries).

Sub-pathway: AMP from ADP
Step 1 of 1: adenylate kinase (EC 2.7.4.3). Genes: adk (trd_0964, B9KZW7)
  AMP + ATP = 2 ADP [RHEA:12973]
